5-phospho-alpha-D-ribose 1-diphosphate biosynthesis in Corynebacterium spheniscorum

Class: Metabolic intermediate biosynthesis. Proteins placed by automatic annotation (unreviewed entries).

Sub-pathway: 5-phospho-alpha-D-ribose 1-diphosphate from D-ribose 5-phosphate (route I)
Step 1 of 1: ribose-phosphate diphosphokinase (EC 2.7.6.1). Genes: prs (SAMN05660282_00975, A0A1I2RYU6)
  D-ribose 5-phosphate + ATP = 5-phospho-alpha-D-ribose 1-diphosphate + AMP + H(+) [RHEA:15609]
